# Cobalamin transport and metabolism - Magnetospirillum gryphiswaldense MSR-1
KEGG pathway mgry04980
Organism: Magnetospirillum gryphiswaldense MSR-1 (Prokaryotes > Bacteria > Alphaproteobacteria > Magnetospirillum)
Projected from a reference pathway through KEGG orthologs, so not all of it need apply to this organism.
Class: Organismal Systems > Digestive system

Interactions and regulation (reference wiring, genes placed by orthology):
- yvqK activates Cob(II)alamin by binding.
- Cobamide coenzyme activates scpA_2.
- Cobamide coenzyme binds MSR1_36630 [MMAA]/MSR1_17050 [MMAA].
- MSR1_36630 [MMAA]/MSR1_17050 [MMAA] binds scpA_2.

Genes:
- yvqK (MSR1_24680): Cob(I)yrinic acid a,c-diamide adenosyltransferase [K00798; EC 2.5.1.17]
- MSR1_36630: putative GTPase [K07588; EC 3.6.5.-]
- MSR1_17050: putative GTPase [K07588; EC 3.6.5.-]
- scpA_2 (MSR1_29810): Methylmalonyl-CoA mutase [K01847; EC 5.4.99.2]
- metH (MSR1_36960): Methionine synthase [K00548; EC 2.1.1.13]
